One subsystem of EMBL GEMs Dokdonella immobilis CGMCC 1 7659, a genome-scale metabolic model of Dokdonella immobilis CGMCC 1 7659: 21 reactions and 24 genes.
The model file names no subsystems; reactions are grouped by the subsystem or pathway that their identifiers have in BiGG, VMH, KEGG or MetaCyc, so a group may be only a fragment of its pathway.

1. Alcohol dehydrogenase (ethanol, NADP), EC 1.1.1.1, 1.1.1.184, 1.1.1.2
   Ethanol + NADP+ <=> Acetaldehyde + H+ + NADPH  (cytosol)
   Genes: WP_092407885.1 or WP_092409209.1

2. Enolase, EC 4.2.1.11
   D-Glycerate 2-phosphate <=> H2O + Phosphoenolpyruvate  (cytosol)
   Genes: WP_092403950.1

3. Pyruvate kinase, EC 2.7.1.40
   ADP + H+ + Phosphoenolpyruvate => ATP + Pyruvate  (cytosol)
   Genes: WP_092404826.1 or WP_092410112.1

4. L-lactate dehydrogenase, EC 1.1.1.27
   L-Lactate + NAD+ <=> H+ + NADH + Pyruvate  (cytosol)

5. Pyruvate dehydrogenase, EC 2.3.1.12
   CoA + NAD+ + Pyruvate => Acetyl-CoA + CO2 + NADH  (cytosol)
   Genes: WP_092403980.1 and WP_092405294.1 and WP_092405296.1

6. Phosphoenolpyruvate synthase, EC 2.7.9.2
   ATP + H2O + Pyruvate => AMP + 2 H+ + Phosphoenolpyruvate + Phosphate  (cytosol)
   Genes: WP_092408106.1

7. Glucose 6 phosphate isomerase, EC 5.3.1.9
   Beta D glucose 6 phosphate <=> D-Fructose 6-phosphate  (cytosol)
   Genes: WP_092408391.1

8. Phosphofructokinase (ppi-dependent, EC 2.7.1.90
   D-Fructose 6-phosphate + Diphosphate => D-Fructose 1,6-bisphosphate + H+ + Phosphate  (cytosol)

9. Fructose-bisphosphatase, EC 3.1.3.11
   D-Fructose 1,6-bisphosphate + H2O => D-Fructose 6-phosphate + Phosphate  (cytosol)
   Genes: WP_092410562.1

10. Glucose-6-phosphate isomerase, EC 5.3.1.9
   D-Glucose 6-phosphate <=> D-Fructose 6-phosphate  (cytosol)
   Genes: WP_092408391.1

11. Hexokinase (D-glucose:ATP), EC 2.7.1.2
   ATP + D-Glucose => ADP + D-Glucose 6-phosphate + H+  (cytosol)
   Genes: WP_092405398.1 or WP_092409650.1

12. PEPCK re, EC 4.1.1.32
   GTP + Oxaloacetate => CO2 + GDP + Phosphoenolpyruvate  (cytosol)
   Genes: WP_092408835.1

13. Phosphoglycerate mutase, EC 5.4.2.12
   D-Glycerate 2-phosphate <=> 3-Phospho-D-glycerate  (cytosol)
   Genes: WP_092406711.1 or WP_092407334.1

14. Phosphoglycerate kinase, EC 2.7.2.3
   3-Phospho-D-glycerate + ATP <=> 3-Phospho-D-glyceroyl phosphate + ADP  (cytosol)
   Genes: WP_092410110.1

15. Glyceraldehyde-3-phosphate dehydrogenase, EC 1.2.1.59
   Glyceraldehyde 3-phosphate + NAD+ + Phosphate <=> 3-Phospho-D-glyceroyl phosphate + H+ + NADH  (cytosol)
   Genes: WP_092409955.1

16. Triose-phosphate isomerase, EC 5.3.1.1
   Dihydroxyacetone phosphate <=> Glyceraldehyde 3-phosphate  (cytosol)
   Genes: WP_092406931.1

17. 1,4-alpha-glucan branching enzyme (glycogen -> bglycogen), EC 2.4.1.18
   Glycogen => Branching glycogen  (cytosol)
   Genes: WP_092409272.1

18. Glycogen phosphorylase, EC 2.4.1.1
   Branching glycogen + Phosphate => D-Glucose 1-phosphate  (cytosol)

19. Glucose-1-phosphate adenylyltransferase, EC 2.7.7.27
   ATP + D-Glucose 1-phosphate + H+ => ADPglucose + Diphosphate  (cytosol)
   Genes: WP_092404922.1 or WP_092409274.1

20. Glycogen synthase (ADPGlc), EC 2.4.1.21
   ADPglucose => ADP + Glycogen + H+  (cytosol)
   Genes: WP_092409270.1

21. Glycogen phosphorylase
   Glycogen + Phosphate => D-Glucose 1-phosphate  (cytosol)
   Genes: WP_092409272.1 or WP_092409280.1

Genes: WP_092407885.1, WP_092409209.1, WP_092403950.1, WP_092410562.1, WP_092408391.1, WP_092409955.1, WP_092409272.1, WP_092409280.1, WP_092409270.1, WP_092404922.1, WP_092409274.1, WP_092405398.1, WP_092409650.1, WP_092403980.1, WP_092405294.1, WP_092405296.1, WP_092408835.1, WP_092410110.1, WP_092406711.1, WP_092407334.1, WP_092408106.1, WP_092404826.1, WP_092410112.1, WP_092406931.1

Subsystem: Glycolysis / Gluconeogenesis